Phospholipid metabolism in Gemmobacter lutimaris

Class: Lipid metabolism. Proteins placed by automatic annotation (unreviewed entries).

Member: acyl phosphate:glycerol-3-phosphate acyltransferase (EC 2.3.1.275). Genes: plsY (D2N39_06650, A0A398BRY6)
  an acyl phosphate + sn-glycerol 3-phosphate = a 1-acyl-sn-glycero-3-phosphate + phosphate [RHEA:34075]
Member: phosphate acyltransferase (EC 2.3.1.274). Genes: plsX (D2N39_13665, A0A398BVH5)
  a fatty acyl-[ACP] + phosphate = an acyl phosphate + holo-[ACP] [RHEA:42292]
